PPRC1: predicted functional interactions
Reactome functional interaction network. Organism: Homo sapiens.

- PPRC1 has a predicted functional interaction (classifier score) with PUS1 (0.91).